Transport, Outer Membrane Porin in Leptospira kirschneri serovar Cynopteri str 3522 CT
Subsystem of EMBL GEMs Leptospira kirschneri serovar Cynopteri str 3522 CT, a genome-scale metabolic model of Leptospira kirschneri serovar Cynopteri str 3522 CT. It holds 49 reactions and 5 genes.
The model file names no subsystems; reactions are grouped by the subsystem or pathway that their identifiers have in BiGG, VMH, KEGG or MetaCyc, so a group may be only a fragment of its pathway.

- Acetate [extracellular space] <=> Acetate [periplasm]. Acetate transport via diffusion (extracellular to periplasm), encoded by WP_004753151.1 or WP_016560572.1.
- D-Alanyl-D-alanine [extracellular space] <=> D-Alanyl-D-alanine [periplasm]. D-alanyl-D-alanine (DalaDala) transport via diffusion (extracellular to periplasm), no gene assigned.
- N-Acetyl-D-glucosamine(anhydrous)N-Acetylmuramic acid [extracellular space] <=> N-Acetyl-D-glucosamine(anhydrous)N-Acetylmuramic acid [periplasm]. GlcNAc-anhMurNAc transport via diffusion (extracellular to periplasm), no gene assigned.
- L-Aspartate [extracellular space] <=> L-Aspartate [periplasm]. L-aspartate transport via diffusion (extracellular to periplasm), no gene assigned.
- Butyrate (n-C4:0) [extracellular space] <=> Butyrate (n-C4:0) [periplasm]. Butyrate transport via diffusion (extracellular to periplasm), encoded by WP_004753151.1 or WP_016560572.1.
- Calcium [extracellular space] <=> Calcium [periplasm]. Calcium (Ca+2) transport via diffusion (extracellular to periplasm) (EC 3.6.3.8), encoded by WP_004753151.1 or WP_016560572.1.
- Cadmium [extracellular space] <=> Cadmium [periplasm]. Cadmium (Cd+2) transport via diffusion (extracellular to periplasm), encoded by WP_004753151.1 or WP_016560572.1.
- Cys-Gly [extracellular space] <=> Cys-Gly [periplasm]. L-Cysteinylglycine transport via diffusion (extracellular to periplasm), no gene assigned.
- Chloride [extracellular space] <=> Chloride [periplasm]. Chloride (Cl-1) transport via diffusion (extracellular to periplasm), encoded by WP_004753151.1 or WP_016560572.1.
- CO2 [extracellular space] <=> CO2 [periplasm]. CO2 transport via diffusion (extracellular to periplasm), encoded by WP_004753151.1 or WP_016560572.1.
- Co2+ [extracellular space] <=> Co2+ [periplasm]. Cobalt (Co+2) transport via diffusion (extracellular to periplasm), encoded by WP_004753151.1 or WP_016560572.1.
- Cu2+ [extracellular space] <=> Cu2+ [periplasm]. Copper (Cu+2) transport via diffusion (extracellular to periplasm), encoded by WP_004753151.1 or WP_016560572.1.
- D-Alanine [extracellular space] <=> D-Alanine [periplasm]. D-Alanine transport via diffusion (extracellular to periplasm), no gene assigned.
- D Arabinose [extracellular space] <=> D Arabinose [periplasm]. D-arabinose transport via diffusion (extracellular to periplasm), encoded by WP_004760914.1.
- Ethanol [extracellular space] <=> Ethanol [periplasm]. Ethanol transport via diffusion (extracellular to periplasm), encoded by WP_004753151.1 or WP_016560572.1.
- Fe2+ [extracellular space] <=> Fe2+ [periplasm]. Iron (II) transport via diffusion (extracellular to periplasm), encoded by WP_004753151.1 or WP_016560572.1.
- Fe3+ [extracellular space] <=> Fe3+ [periplasm]. Iron (III) transport via diffusion (extracellular to periplasm), encoded by WP_004753151.1 or WP_016560572.1.
- Formate [extracellular space] <=> Formate [periplasm]. Formate transport via diffusion (extracellular to periplasm), encoded by WP_004753151.1 or WP_016560572.1.
- Sn-Glycero-3-phosphoethanolamine [extracellular space] <=> Sn-Glycero-3-phosphoethanolamine [periplasm]. Glycero-3-phosphoethanolamine transport via diffusion (extracellular to periplasm), no gene assigned.
- D-Gluconate [extracellular space] <=> D-Gluconate [periplasm]. D-gluconate transport via diffusion (extracellular to periplasm), no gene assigned.
- D-Glucose [extracellular space] <=> D-Glucose [periplasm]. Glucose transport via diffusion (extracellular to periplasm), no gene assigned.
- D-Glucuronate [extracellular space] <=> D-Glucuronate [periplasm]. D-glucuronat transport via diffusion (extracellular to periplasm), encoded by WP_004753151.1 or WP_016560572.1.
- Glycerol [extracellular space] <=> Glycerol [periplasm]. Glycerol transport via diffusion (extracellular to periplasm), encoded by WP_004753151.1 or WP_016560572.1.
- H2O [extracellular space] <=> H2O [periplasm]. H2O transport via diffusion (extracellular to periplasm), encoded by WP_004753151.1 or WP_016560559.1 or WP_016560572.1 or WP_016561210.1 (can also be spontaneous).
- H2 [extracellular space] <=> H2 [periplasm]. Hydrogen transport via diffusion (extracellular to periplasm), encoded by WP_004753151.1 or WP_016560572.1.
- H+ [extracellular space] <=> H+ [periplasm]. Proton transport via diffusion (extracellular to periplasm), encoded by WP_004753151.1 or WP_016560572.1.
- Hypoxanthine [extracellular space] <=> Hypoxanthine [periplasm]. Hypoxanthine transport via diffusion (extracellular to periplasm), encoded by WP_004753151.1 or WP_016560572.1.
- L-Isoleucine [extracellular space] <=> L-Isoleucine [periplasm]. L-isoleucine transport via diffusion (extracellular to periplasm), encoded by WP_004753151.1 or WP_016560572.1.
- Potassium [extracellular space] <=> Potassium [periplasm]. Potassium transport via diffusion (extracellular to periplasm), encoded by WP_004753151.1 or WP_016560572.1.
- L-Leucine [extracellular space] <=> L-Leucine [periplasm]. L-leucine transport via diffusion (extracellular to periplasm), encoded by WP_004753151.1 or WP_016560572.1.
- Methanol [extracellular space] <=> Methanol [periplasm]. Methanol transport via diffusion (extracellular to periplasm), encoded by WP_004753151.1 or WP_016560572.1.
- Magnesium [extracellular space] <=> Magnesium [periplasm]. Magnesium (Mg+2) transport via diffusion (extracellular to periplasm), encoded by WP_004753151.1 or WP_016560572.1.
- Mn2+ [extracellular space] <=> Mn2+ [periplasm]. Manganese (Mn+2) transport via diffusion (extracellular to periplasm), encoded by WP_004753151.1 or WP_016560572.1.
- Molybdate [extracellular space] <=> Molybdate [periplasm]. Molybdate transport via diffusion (extracellular to periplasm), encoded by WP_004753151.1 or WP_016560572.1.
- Sodium [extracellular space] <=> Sodium [periplasm]. Sodium transport via diffusion (extracellular to periplasm), encoded by WP_004753151.1 or WP_016560572.1.
- Ammonium [extracellular space] <=> Ammonium [periplasm]. Ammonia transport via diffusion (extracellular to periplasm), encoded by WP_004753151.1 or WP_016560572.1 (can also be spontaneous).
- Nickel [extracellular space] <=> Nickel [periplasm]. Nickel transport via diffusion (extracellular to periplasm), encoded by WP_004753151.1 or WP_016560572.1.
- Nitrite [extracellular space] <=> Nitrite [periplasm]. Nitrite transport via diffusion (extracellular to periplasm), encoded by WP_004753151.1 or WP_016560572.1.
- Nitrate [extracellular space] <=> Nitrate [periplasm]. Nitrate transport via diffusion (extracellular to periplasm), encoded by WP_004753151.1 or WP_016560572.1.
- Phosphate [extracellular space] <=> Phosphate [periplasm]. Phosphate transport via diffusion (extracellular to periplasm), encoded by WP_004753151.1 or WP_016560572.1.
- Propionate (n-C3:0) [extracellular space] <=> Propionate (n-C3:0) [periplasm]. Propionate transport via diffusion, encoded by WP_004753151.1 or WP_016560572.1.
- Pyruvate [extracellular space] <=> Pyruvate [periplasm]. Pyruvate transport via diffusion (extracellular to periplasm), encoded by WP_004753151.1 or WP_016560572.1.
- Sulfite [extracellular space] <=> Sulfite [periplasm]. Sulfite transport via diffusion (extracellular to periplasm), encoded by WP_004753151.1 or WP_016560572.1.
- Sulfate [extracellular space] <=> Sulfate [periplasm]. Sulfate transport via diffusion (extracellular to periplasm), encoded by WP_004753151.1 or WP_016560572.1.
- D-tartrate [extracellular space] <=> D-tartrate [periplasm]. D-tartrate transport via diffusion (extracellular to periplasm), no gene assigned.
- Taurine [extracellular space] <=> Taurine [periplasm]. Taurine transport via diffusion (extracellular to periplasm), encoded by WP_004753151.1 or WP_016560572.1.
- Thiosulfate [extracellular space] <=> Thiosulfate [periplasm]. Thiosulfate transport via diffusion (extracellular to periplasm), encoded by WP_004753151.1 or WP_016560572.1.
- L-Valine [extracellular space] <=> L-Valine [periplasm]. L-valine transport via diffusion (extracellular to periplasm), encoded by WP_004753151.1 or WP_016560572.1.
- Zinc [extracellular space] <=> Zinc [periplasm]. Zinc (Zn+2) transport via diffusion (extracellular to periplasm), encoded by WP_004753151.1 or WP_016560572.1.

Genes: WP_004753151.1, WP_016560572.1, WP_004760914.1, WP_016560559.1, WP_016561210.1